Pathway: ABC transporters - Klebsiella quasipneumoniae
KEGG pathway kqu02010
Organism: Klebsiella quasipneumoniae (Prokaryotes > Bacteria > Enterobacteria > Klebsiella)
Projected from a reference pathway through KEGG orthologs, so not all of it need apply to this organism.
Class: Environmental Information Processing > Membrane transport

[Interactions and regulation (reference wiring, genes placed by orthology)]
  Sulfate/Thiosulfate is linked to the complex of AVR78_23430 [cysA] + AVR78_23435 [cysW] + AVR78_23440 [cysU] + AVR78_23445 [cysP] (relation type not given).
  Orthophosphate is linked to the complex of AVR78_04490 [pstB] + AVR78_04495 [pstA] + AVR78_04500 [pstC] + AVR78_04505 [pstS] (relation type not given).
  Nitrate/Nitrite/Cyanate is linked to the complex of AVR78_20240 [nrtC] + AVR78_20245 [nrtB] + AVR78_20250 [nrtA] (relation type not given).
  L-Lysine/L-Arginine/L-Ornithine is linked to the complex of AVR78_22800 [argT]/AVR78_11165 [argT]/AVR78_26515 [argT] + AVR78_22790 [hisQ] + AVR78_22785 [hisM] + AVR78_22780 [hisP] (relation type not given).
  L-Glutamine is linked to the complex of glnQ + AVR78_15295 [glnP]/AVR78_12915 [glnP] + glnH/AVR78_12920 [glnH] (relation type not given).
  Orthophosphoric monoester is linked to the complex of AVR78_09795 [phnC] + AVR78_09780 [phnE]/AVR78_09785 [phnE] + AVR78_09790 [phnD] (relation type not given).
  L-Histidine is linked to the complex of AVR78_22780 [hisP] + AVR78_22790 [hisQ] + AVR78_22785 [hisM] + AVR78_22795 [hisJ] (relation type not given).
  Lipopolysaccharide is linked to the complex of AVR78_21680 [wzt] + AVR78_21685 [wzm] (relation type not given).
  Taurine is linked to the complex of tauB + AVR78_09925 [tauC] + AVR78_09915 [tauA] (relation type not given).
  Alkanesulfonate is linked to the complex of AVR78_13630 [ssuB]/AVR78_19610 [ssuB] + ssuC/AVR78_19615 [ssuC] + AVR78_13645 [ssuA] group (AVR78_13645 [ssuA], AVR78_19625 [ssuA], AVR78_25505 [ssuA], AVR78_19620 [ssuA]) (relation type not given).
  4-Amino-5-hydroxymethyl-2-methylpyrimidine/N-Formyl-4-amino-5-aminomethyl-2-methylpyrimidine is linked to the complex of AVR78_18025 [thiZ] + AVR78_18030 [thiX] + AVR78_18035 [thiY] (relation type not given).
  L-Arginine is linked to the complex of AVR78_13300 [artP] + AVR78_13290 [artQ] + artM + AVR78_13295 [artI] + AVR78_13280 [artJ]/AVR78_06705 [artJ] (relation type not given).
  L-Glutamate/L-Aspartate is linked to the complex of artP + AVR78_12080 [gltJ] + AVR78_12075 [gltK] + AVR78_12085 [gltI] (relation type not given).
  Octopine/Nopaline is linked to the complex of AVR78_15875 [occP] + AVR78_15865 [occQ] + AVR78_15870 [occM] + AVR78_15860 [occT] (relation type not given).
  Spermidine/Putrescine is linked to the complex of AVR78_14725 [potA] + AVR78_14720 [potB] + AVR78_14715 [potC] + AVR78_14710 [potD] (relation type not given).
  Thiamine is linked to the complex of thiQ + thiP + AVR78_08540 [thiB] (relation type not given).
  Fe3+ is linked to the complex of AVR78_13830 [afuC]/AVR78_19500 [afuC]/AVR78_18470 [afuC] + AVR78_13825 [afuB]/AVR78_19505 [afuB]/AVR78_18460 [afuB] + AVR78_13820 [afuA]/AVR78_19510 [afuA]/AVR78_18465 [afuA] (relation type not given).
  Molybdate is linked to the complex of AVR78_12550 [modF] + AVR78_12575 [modC] + modB + AVR78_12565 [modA]/AVR78_19715 [modA]/AVR78_20400 [modA] (relation type not given).
  L-Cystine is linked to the complex of AVR78_21210 [tcyC] + AVR78_21215 [tcyB] + AVR78_21225 [tcyA] (relation type not given).
  Lipoprotein is linked to the complex of lolD + AVR78_14625 [lolC_E_F]/AVR78_14635 [lolC_E_F] (relation type not given).
  Putrescine is linked to the complex of AVR78_13255 [potI] + potG + AVR78_13240 [potF] + AVR78_13250 [potH] (relation type not given).
  2-Aminoethylphosphonate is linked to the complex of AVR78_04190 [phnV] + AVR78_04200 [phnT] + AVR78_04205 [phnS] + AVR78_04195 [phnU] (relation type not given).
  Lipopolysaccharide is linked to the complex of AVR78_01910 [lptB] + AVR78_07230 [lptG] + AVR78_07225 [lptF] (relation type not given).
  Heme is linked to the complex of AVR78_19475 [ccmA] + AVR78_19470 [ccmB] + AVR78_19465 [ccmC] (relation type not given).
  Maltose/Maltodextrin is linked to the complex of AVR78_05985 [malK]/AVR78_10505 [malK]/AVR78_20545 [msmX] + malG + AVR78_05975 [malF] + AVR78_05980 [malE] (relation type not given).
  Betaine/Choline/L-Proline is linked to the complex of AVR78_24815 [proV] + AVR78_24820 [proW] + AVR78_24825 [proX] (relation type not given).
  Betaine/Choline/L-Proline is linked to the complex of AVR78_20485 [opuA]/AVR78_22080 [opuA] + AVR78_20490 [opuBD] group (AVR78_20490 [opuBD], AVR78_20495 [opuBD], AVR78_22075 [opuBD], AVR78_22085 [opuBD]) + AVR78_20500 [opuC]/AVR78_22090 [opuC] (relation type not given).
  Galactose oligosaccharide/Cyclomaltodextrin/Maltodextrin is linked to the complex of AVR78_05985 [malK]/AVR78_10505 [malK]/AVR78_20545 [msmX] + AVR78_10525 [ganQ] + AVR78_10520 [ganP] + AVR78_10515 [cycB] (relation type not given).
  L-Valine/L-Leucine/L-Isoleucine is linked to the complex of livF/AVR78_20430 [livF]/AVR78_09855 [livF] + livG/AVR78_20435 [livG]/AVR78_02925 [livG] + AVR78_20440 [livM]/AVR78_02930 [livM]/AVR78_09865 [livM] + AVR78_20445 [livH]/AVR78_02935 [livH]/AVR78_09870 [livH] + AVR78_20450 [livK] group (AVR78_20450 [livK], AVR78_02940 [livK], AVR78_02955 [livK], AVR78_09875 [livK]) (relation type not given).
  Melibiose/Raffinose/Isomaltotriose is linked to AVR78_20545 [msmX] (relation type not given).
  Mannitol/D-Sorbitol is linked to AVR78_05985 [malK]/AVR78_10505 [malK]/AVR78_20545 [msmX] (relation type not given).
  D-Methionine is linked to the complex of AVR78_16170 [metN] group (AVR78_16170 [metN], AVR78_19180 [metN], AVR78_09315 [metN], AVR78_25530 [metN]) + AVR78_16175 [metI] group (AVR78_16175 [metI], AVR78_19170 [metI], AVR78_17375 [metI], AVR78_09310 [metI], AVR78_25525 [metI]) + metQ group (metQ, AVR78_16165 [metQ], AVR78_19175 [metQ], AVR78_17385 [metQ], AVR78_04030 [metQ], AVR78_09305 [metQ], AVR78_25520 [metQ]) (relation type not given).
  Urea is linked to the complex of AVR78_17230 [urtE]/AVR78_12725 [urtE] + AVR78_17225 [urtD] + AVR78_17220 [urtC] + AVR78_17215 [urtB] + AVR78_17210 [urtA] (relation type not given).
  Sucrose/Maltose/alpha,alpha-Trehalose is linked to AVR78_20545 [msmX] (relation type not given).
  Pectate/D-Galacturonate is linked to the complex of AVR78_00115 [togA] + AVR78_00110 [togN] + AVR78_00105 [togM] + AVR78_00120 [togB] (relation type not given).
  Oligopeptide is linked to the complex of AVR78_20075 [oppF] + AVR78_20080 [oppD] + AVR78_20085 [oppC] + oppB + AVR78_13795 [oppA]/AVR78_16000 [oppA]/AVR78_20095 [oppA] (relation type not given).
  Dipeptide/Heme/5-Aminolevulinate is linked to the complex of AVR78_03375 [dppF] + AVR78_03380 [dppD] + AVR78_03385 [dppC] + AVR78_03390 [dppB] + AVR78_03395 [dppA]/AVR78_18635 [dppA] (relation type not given).
  alpha,alpha-Trehalose/Maltose is linked to AVR78_05985 [malK]/AVR78_10505 [malK] (relation type not given).
  Glutathione is linked to the complex of AVR78_13040 [gsiA] + AVR78_13055 [gsiD] + AVR78_13050 [gsiC] + AVR78_13045 [gsiB] (relation type not given).
  Nickel(2+) is linked to the complex of AVR78_03110 [nikE] + AVR78_03105 [nikD] + AVR78_03100 [nikC] + AVR78_03095 [nikB] + AVR78_03090 [nikA] (relation type not given).
  Cellobiose is linked to AVR78_20545 [msmX] (relation type not given).
  alpha-1,5-L-Arabinobiose/alpha-1,5-L-Arabinotriose/alpha-1,5-L-Arabinotetraose is linked to AVR78_20545 [msmX] (relation type not given).
  Chitobiose is linked to AVR78_20545 [msmX] (relation type not given).
  Fe(III)dicitrate is linked to the complex of fecB + fecC + AVR78_26145 [fecE] + fecD (relation type not given).
  Phospholipid is linked to the complex of AVR78_01880 [mlaF] + AVR78_01875 [mlaE] + AVR78_01865 [mlaC] + AVR78_01870 [mlaD] + AVR78_01860 [mlaB] (relation type not given).
  Vitamin B12 is linked to the complex of AVR78_19935 [btuD] + AVR78_19950 [btuC] + AVR78_09115 [btuF] (relation type not given).
  Coelichelin/Fe-enterobactin is linked to the complex of AVR78_11715 [fepB] + AVR78_11705 [fepD] + AVR78_11695 [fepC] + AVR78_11700 [fepG] (relation type not given).
  Fe(III)hydroxamate is linked to the complex of AVR78_09085 [fhuD] + AVR78_09090 [fhuB] + AVR78_09080 [fhuC] (relation type not given).
  D-Glucose/D-Mannose is linked to AVR78_20545 [msmX] (relation type not given).
  Zinc cation is linked to the complex of AVR78_20990 [znuC] + AVR78_20995 [znuB] + AVR78_20985 [znuA] (relation type not given).
  Fe2+/Manganese is linked to the complex of AVR78_25220 [sitB] + AVR78_25230 [sitD] + AVR78_25225 [sitC] + AVR78_25215 [sitA] (relation type not given).
  L-Arabinose is linked to the complex of araG + AVR78_21095 [araH] + AVR78_21105 [araF] (relation type not given).
  Methyl beta-D-galactoside is linked to the complex of AVR78_22185 [mglA] + AVR78_22180 [mglC] + AVR78_22190 [mglB] (relation type not given).
  D-Xylose is linked to the complex of AVR78_03550 [xylG] + AVR78_03555 [xylH] + AVR78_03545 [xylF] (relation type not given).
  AI-2/D-Ribose/D-Xylose is linked to the complex of AVR78_11870 [rbsA]/AVR78_04620 [rbsA]/AVR78_06335 [rbsA] + AVR78_11860 [rbsC] group (AVR78_11860 [rbsC], AVR78_11865 [rbsC], AVR78_04625 [rbsC], AVR78_06330 [rbsC]) + AVR78_11875 [rbsB]/AVR78_04630 [rbsB]/AVR78_06325 [rbsB] (relation type not given).
  D-Galactofuranose is linked to the complex of AVR78_07015 [ytfQ] + AVR78_07025 [ytfR] + AVR78_07035 [ytfT]/AVR78_07030 [ytfT] (relation type not given).
  Cobalt ion is linked to the complex of AVR78_25680 [cbiQ] + AVR78_25690 [cbiM] + AVR78_25675 [cbiO] + AVR78_25685 [cbiN] (relation type not given).
  Nickel is linked to the complex of AVR78_25680 [cbiQ] + AVR78_25690 [cbiM] + AVR78_25675 [cbiO] (relation type not given).
  D-Rhamnose is linked to the complex of AVR78_04900 [rhaT] + AVR78_04890 [rhaQ] + AVR78_04895 [rhaP] + AVR78_04905 [rhaS] (relation type not given).
  Erythritol is linked to the complex of AVR78_11655 [eryE] + AVR78_11650 [eryF] + AVR78_11665 [eryG] (relation type not given).
  AI-2 is linked to the complex of AVR78_01380 [lsrA] + AVR78_01370 [lsrD] + AVR78_01375 [lsrC] + AVR78_01365 [lsrB] (relation type not given).
  sn-Glycerol 3-phosphate is linked to the complex of ugpC/AVR78_07295 [ugpC] + AVR78_02905 [ugpE]/AVR78_07305 [ugpE] + AVR78_02910 [ugpA]/AVR78_07310 [ugpA] + AVR78_02915 [ugpB]/AVR78_07290 [ugpB] (relation type not given).
  myo-Inositol is linked to the complex of AVR78_11060 [inositol transport system ATP-binding protein] + AVR78_11065 [inositol transport system permease protein] + AVR78_20365 [inositol transport system substrate-binding protein]/AVR78_11055 [inositol transport system substrate-binding protein] (relation type not given).

[Genes]
  AVR78_23445: thiosulfate transporter subunit [K02048]
  AVR78_03920: sulfate transporter subunit [K23163]
  AVR78_23440: sulfate ABC transporter permease subunit CysT [K02046]
  AVR78_23435: sulfate ABC transporter permease subunit CysW [K02047]
  AVR78_23430: sulfate ABC transporter ATP-binding protein [K02045; EC 7.3.2.3]
  AVR78_20250: nitrate/bicarbonate ABC transporter substrate-binding protein [K15576]
  AVR78_20245: nitrate ABC transporter, permease protein [K15577]
  AVR78_20240: nitrate ABC transporter ATP-binding protein [K15578; EC 7.3.2.4]
  AVR78_09915: taurine ABC transporter substrate-binding protein [K15551]
  AVR78_09925: taurine transporter subunit [K15552]
  tauB (AVR78_09920): taurine transporter ATP-binding subunit [K10831; EC 7.6.2.7]
  AVR78_13645: aliphatic sulfonate ABC transporter substrate-binding protein [K15553]
  AVR78_19625: sulfonate ABC transporter substrate-binding protein [K15553]
  AVR78_25505: sulfonate ABC transporter substrate-binding protein [K15553]
  AVR78_19620: ABC transporter substrate-binding protein [K15553]
  ssuC (AVR78_13635): alkanesulfonate transporter permease subunit [K15554]
  AVR78_19615: sulfonate ABC transporter permease [K15554]
  AVR78_13630: aliphatic sulfonates ABC transporter ATP-binding protein [K15555; EC 7.6.2.14]
  AVR78_19610: ABC transporter [K15555; EC 7.6.2.14]
  AVR78_18035: thiamine biosynthesis protein [K15598]
  AVR78_18030: ABC transporter permease [K15599]
  AVR78_18025: nitrate/sulfonate/bicarbonate ABC transporter ATP-binding protein [K15600]
  AVR78_12565: molybdate ABC transporter substrate-binding protein [K02020]
  AVR78_19715: molybdate ABC transporter substrate-binding protein [K02020]
  AVR78_20400: molybdenum ABC transporter substrate-binding protein [K02020]
  modB (AVR78_12570): molybdate ABC transporter permease [K02018]
  AVR78_12575: molybdenum ABC transporter ATP-binding protein [K02017; EC 7.3.2.5]
  AVR78_12550: molybdate ABC transporter ATP-binding protein ModF [K05776]
  AVR78_13820: iron ABC transporter substrate-binding protein [K02012]
  AVR78_19510: iron ABC transporter substrate-binding protein [K02012]
  AVR78_18465: ABC transporter substrate-binding protein [K02012]
  AVR78_13825: iron ABC transporter permease [K02011]
  AVR78_19505: spermidine/putrescine ABC transporter permease [K02011]
  AVR78_18460: ABC transporter permease [K02011]
  AVR78_13830: amino acid ABC transporter substrate-binding protein [K02010; EC 7.2.2.7]
  AVR78_19500: lipase [K02010; EC 7.2.2.7]
  AVR78_18470: ABC transporter substrate-binding protein [K02010; EC 7.2.2.7]
  AVR78_08540: thiamine ABC transporter substrate binding subunit [K02064]
  thiP (AVR78_08535): thiamine/thiamine pyrophosphate ABC transporter permease ThiP [K02063]
  thiQ (AVR78_08530): thiamine ABC transporter ATP-binding protein [K02062; EC 7.6.2.15]
  AVR78_14710: spermidine/putrescine ABC transporter substrate-binding protein PotD [K11069]
  AVR78_14715: spermidine/putrescine ABC transporter permease PotC [K11070]
  AVR78_14720: spermidine/putrescine ABC transporter permease PotB [K11071]
  AVR78_14725: putrescine/spermidine ABC transporter ATP-binding protein [K11072; EC 7.6.2.11]
  AVR78_13240: spermidine/putrescine ABC transporter substrate-binding protein PotF [K11073]
  AVR78_13255: putrescine ABC transporter permease PotI [K11074]
  AVR78_13250: putrescine ABC transporter permease PotH [K11075]
  potG (AVR78_13245): ABC transporter ATP-binding protein [K11076; EC 7.6.2.16]
  AVR78_04205: 2-aminoethylphosphonate ABC transporter substrate-binding protein [K11081]
  AVR78_04190: 2-aminoethylphosphonate ABC transport system, membrane component PhnV [K11082]
  AVR78_04195: 2-aminoethylphosphonate ABC transporter permease subunit [K11083]
  AVR78_04200: 2-aminoethylphosphonate ABC transport system ATP-binding subunit PhnT [K11084]
  AVR78_24825: glycine betaine ABC transporter substrate-binding protein [K02002]
  AVR78_24820: proline/betaine ABC transporter permease ProW [K02001]
  AVR78_24815: glycine betaine/L-proline ABC transporter ATP-binding protein [K02000; EC 7.6.2.9]
  AVR78_20500: quaternary ammonium transporter [K05845]
  AVR78_22090: ABC transporter substrate-binding protein [K05845]
  AVR78_20490: quaternary ammonium transporter [K05846]
  AVR78_20495: ABC transporter permease [K05846]
  AVR78_22075: osmoprotectant uptake system permease [K05846]
  AVR78_22085: osmoprotectant uptake system permease [K05846]
  AVR78_20485: ABC transporter ATP-binding protein [K05847; EC 7.6.2.9]
  AVR78_22080: ATP-binding protein [K05847; EC 7.6.2.9]
  AVR78_05980: maltose ABC transporter substrate-binding protein MalE [K10108]
  AVR78_05975: maltose ABC transporter permease MalF [K10109]
  malG (AVR78_05970): maltose transporter permease [K10110]
  AVR78_05985: ABC transporter ATP-binding protein [K10111; EC 7.5.2.-]
  AVR78_10505: sugar ABC transporter ATP-binding protein [K10111; EC 7.5.2.-]
  AVR78_20545: ABC transporter [K10112; EC 7.5.2.-]
  AVR78_10515: cyclodextrin-binding protein [K15770]
  AVR78_10520: sugar ABC transporter permease [K15771]
  AVR78_10525: sugar ABC transporter permease [K15772]
  AVR78_00120: sugar ABC transporter substrate-binding protein [K10192]
  AVR78_00105: sugar ABC transporter permease [K10193]
  AVR78_00110: sugar ABC transporter permease [K10194]
  AVR78_00115: sugar ABC transporter ATP-binding protein [K10195]
  AVR78_01865: phospholipid-binding protein MlaC [K07323]
  AVR78_01870: outer membrane lipid asymmetry maintenance protein MlaD [K02067]
  AVR78_01875: ABC transporter permease [K02066]
  AVR78_01860: phospholipid ABC transporter substrate-binding protein [K07122]
  AVR78_01880: phospholipid ABC transporter ATP-binding protein MlaF [K02065]
  AVR78_11875: ABC transporter substrate-binding protein [K10439]
  AVR78_04630: D-ribose ABC transporter substrate-binding protein RbsB [K10439]
  AVR78_06325: transcriptional regulator [K10439]
  AVR78_11860: ABC transporter permease [K10440]
  AVR78_11865: hypothetical protein [K10440]
  AVR78_04625: ribose ABC transporter permease [K10440]
  AVR78_06330: ribose ABC transporter permease [K10440]
  AVR78_11870: sugar ABC transporter ATP-binding protein [K10441; EC 7.5.2.7]
  AVR78_04620: ribose ABC transporter ATP-binding protein RbsA [K10441; EC 7.5.2.7]
  AVR78_06335: D-xylose ABC transporter ATP-binding protein [K10441; EC 7.5.2.7]
  AVR78_04615: D-ribose pyranase [K06726; EC 5.4.99.62]
  AVR78_21105: sugar ABC transporter substrate-binding protein [K10537]
  AVR78_21095: L-arabinose ABC transporter permease AraH [K10538]
  araG (AVR78_21100): L-arabinose ABC transporter ATP-binding protein AraG [K10539; EC 7.5.2.12]
  AVR78_07015: sugar ABC transporter substrate-binding protein [K23508]
  AVR78_07035: sugar ABC transporter permease YjfF [K23509]
  AVR78_07030: sugar ABC transporter permease [K23509]
  AVR78_07025: sugar ABC transporter ATP-binding protein [K10820; EC 7.5.2.9]
  AVR78_22190: methyl-galactoside ABC transporter substrate-binding protein [K10540]
  AVR78_22180: galactoside ABC transporter permease MglC [K10541]
  AVR78_22185: galactose/methyl galactoside ABC transporter ATP-binding protein MglA [K10542; EC 7.5.2.11]
  AVR78_03545: D-xylose ABC transporter substrate-binding protein [K10543]
  AVR78_03555: sugar ABC transporter permease [K10544]
  AVR78_03550: xylose ABC transporter ATP-binding protein [K10545; EC 7.5.2.10]
  AVR78_04905: rhamnose ABC transporter substrate-binding protein [K10559]
  AVR78_04895: branched-chain amino acid ABC transporter permease [K10560]
  AVR78_04890: branched-chain amino acid ABC transporter permease [K10561]
  AVR78_04900: sugar ABC transporter [K10562; EC 7.5.2.-]
  AVR78_11665: D-ribose ABC transporter substrate-binding protein [K17202]
  AVR78_11650: sugar ABC transporter permease [K17203]
  AVR78_11655: sugar ABC transporter ATP-binding protein [K17204]
  AVR78_20365: rhizopine-binding protein [K17213]
  AVR78_11055: rhizopine-binding protein [K17213]
  AVR78_11065: ABC transporter [K17214]
  AVR78_11060: D-xylose ABC transporter ATP-binding protein [K17215]
  AVR78_02915: sn-glycerol-3-phosphate ABC transporter substrate-binding protein [K05813]
  AVR78_07290: ABC transporter substrate-binding protein [K05813]
  AVR78_02910: glycerol-3-phosphate transporter permease [K05814]
  AVR78_07310: sugar ABC transporter permease [K05814]
  AVR78_02905: glycerol-3-phosphate transporter [K05815]
  AVR78_07305: ABC transporter permease [K05815]
  ugpC (AVR78_02900): sn-glycerol-3-phosphate ABC transporter ATP-binding protein UgpC [K05816; EC 7.6.2.10]
  AVR78_07295: ABC transporter ATP-binding protein [K05816; EC 7.6.2.10]
  AVR78_04505: phosphate ABC transporter substrate-binding protein PstS [K02040]
  AVR78_04500: phosphate ABC transporter permease subunit PstC [K02037]
  AVR78_04495: phosphate ABC transporter, permease protein PstA [K02038]
  AVR78_04490: phosphate ABC transporter ATP-binding protein [K02036; EC 7.3.2.1]
  AVR78_09790: phosphonate ABC transporter substrate-binding protein [K02044]
  AVR78_09780: phosphonate ABC transporter, permease protein PhnE [K02042]
  AVR78_09785: phosphonate ABC transporter, permease protein PhnE [K02042]
  AVR78_09795: phosphonate ABC transporter ATP-binding protein [K02041; EC 7.3.2.2]
  AVR78_22800: histidine ABC transporter substrate-binding protein HisJ [K10013]
  AVR78_11165: ABC transporter substrate-binding protein [K10013]
  AVR78_26515: ABC transporter substrate-binding protein [K10013]
  AVR78_22785: amino acid ABC transporter permease [K10015]
  AVR78_22790: amino acid ABC transporter permease [K10016]
  AVR78_22780: histidine/lysine/arginine/ornithine ABC transporter ATP-binding protein [K10017; EC 7.4.2.1]
  AVR78_22795: histidine ABC transporter substrate-binding protein HisJ [K10014]
  AVR78_12920: glutamine ABC transporter substrate-binding protein GlnH [K10036]
  glnH (AVR78_15290): glutamine ABC transporter substrate-binding protein GlnH [K10036]
  AVR78_15295: glutamine ABC transporter permease GlnP [K10037]
  AVR78_12915: glutamine ABC transporter permease GlnP [K10037]
  glnQ (AVR78_12910): glutamine ABC transporter ATP-binding protein [K10038; EC 7.4.2.1]
  glnQ (AVR78_15300): glutamine ABC transporter ATP-binding protein [K10038; EC 7.4.2.1]
  AVR78_13280: arginine ABC transporter substrate-binding protein [K09996]
  AVR78_06705: arginine ABC transporter substrate-binding protein [K09996]
  AVR78_13295: arginine ABC transporter substrate-binding protein [K09997]
  artM (AVR78_13285): arginine transporter permease subunit ArtM [K09998]
  AVR78_13290: arginine transporter permease subunit ArtQ [K09999]
  AVR78_13300: arginine ABC transporter ATP-binding protein ArtP [K10000; EC 7.4.2.1]
  AVR78_12085: glutamate/aspartate ABC transporter substrate-binding protein [K10001]
  AVR78_12075: amino acid ABC transporter permease [K10002]
  AVR78_12080: amino acid ABC transporter permease [K10003]
  artP (AVR78_12070): arginine transporter ATP-binding subunit [K10004; EC 7.4.2.1]
  AVR78_15860: ABC transporter substrate-binding protein [K10018]
  AVR78_15870: ABC transporter permease [K10019]
  AVR78_15865: ABC transporter permease [K10020]
  AVR78_15875: histidine/lysine/arginine/ornithine ABC transporter ATP-binding protein [K10021; EC 7.4.2.1]
  AVR78_21225: cystine ABC transporter substrate-binding protein [K02424]
  AVR78_21215: amino acid ABC transporter permease [K10009]
  AVR78_21210: L-cystine ABC transporter ATP-binding protein YecC [K10010; EC 7.4.2.1]
  AVR78_20450: branched chain amino acid ABC transporter substrate-binding protein [K01999]
  AVR78_02940: leucine ABC transporter subunit substrate-binding protein LivK [K01999]
  AVR78_02955: leucine ABC transporter subunit substrate-binding protein LivK [K01999]
  AVR78_09875: branched-chain amino acid ABC transporter substrate-binding protein [K01999]
  AVR78_20445: branched-chain amino acid ABC transporter permease LivH [K01997]
  AVR78_02935: branched-chain amino acid ABC transporter permease LivH [K01997]
  AVR78_09870: branched-chain amino acid ABC transporter permease [K01997]
  AVR78_20440: branched-chain amino acid ABC transporter permease [K01998]
  AVR78_02930: high-affinity branched-chain amino acid ABC transporter permease LivM [K01998]
  AVR78_09865: branched-chain amino acid ABC transporter permease [K01998]
  AVR78_20435: ABC transporter ATP-binding protein [K01995]
  AVR78_02925: high-affinity branched-chain amino acid ABC transporter ATP-binding protein LivG [K01995]
  livG (AVR78_09860): high-affinity branched-chain amino acid ABC transporter ATP-binding protein LivG [K01995]
  AVR78_20430: ABC transporter ATP-binding protein [K01996]
  livF (AVR78_02920): branched-chain amino acid ABC transporter ATP-binding protein [K01996]
  AVR78_09855: ABC transporter ATP-binding protein [K01996]
  AVR78_16165: methionine-binding protein [K02073]
  AVR78_19175: methionine ABC transporter substrate-binding protein [K02073]
  AVR78_17385: metal ABC transporter substrate-binding protein [K02073]
  metQ (AVR78_19945): methionine ABC transporter substrate-binding protein MetQ [K02073]
  AVR78_04030: lipoprotein NlpA [K02073]
  AVR78_09305: methionine ABC transporter substrate-binding protein MetQ [K02073]
  AVR78_25520: metal ABC transporter substrate-binding protein [K02073]
  AVR78_16175: methionine ABC transporter permease [K02072]
  AVR78_19170: metal ABC transporter permease [K02072]
  AVR78_17375: metal ABC transporter permease [K02072]
  AVR78_09310: DL-methionine transporter permease subunit [K02072]
  AVR78_25525: ABC transporter permease [K02072]
  AVR78_16170: methionine ABC transporter ATP-binding protein [K02071]
  AVR78_19180: ABC transporter [K02071]
  AVR78_09315: D-methionine ABC transporter, ATP-binding protein [K02071]
  AVR78_25530: methionine ABC transporter ATP-binding protein [K02071]
  AVR78_17210: urea ABC transporter substrate-binding protein [K11959]
  AVR78_17215: urea ABC transporter permease subunit UrtB [K11960]
  AVR78_17220: urea ABC transporter permease subunit UrtC [K11961]
  AVR78_17225: urea ABC transporter ATP-binding protein UrtD [K11962]
  AVR78_17230: urea ABC transporter ATP-binding subunit UrtE [K11963]
  AVR78_12725: ABC transporter ATP-binding protein [K11963]
  AVR78_13795: oligopeptide ABC transporter substrate-binding protein OppA [K15580]
  AVR78_16000: oligopeptide ABC transporter substrate-binding protein OppA [K15580]
  AVR78_20095: oligopeptide ABC transporter substrate-binding protein OppA [K15580]
  oppB (AVR78_20090): oligopeptide transporter permease [K15581]
  AVR78_20085: peptide ABC transporter permease [K15582]
  AVR78_20080: oligopeptide ABC transporter ATP-binding protein OppD [K15583]
  AVR78_20075: oligopeptide ABC transporter ATP-binding protein OppF [K10823]
  AVR78_03395: ABC transporter substrate-binding protein [K12368]
  AVR78_18635: ABC transporter substrate-binding protein [K12368]
  AVR78_03390: dipeptide ABC transporter permease DppB [K12369]
  AVR78_03385: dipeptide ABC transporter permease DppC [K12370]
  AVR78_03380: dipeptide ABC transporter ATP-binding protein [K12371]
  AVR78_03375: dipeptide ABC transporter ATP-binding protein [K12372]
  AVR78_15905: peptide ABC transporter substrate-binding protein SapA [K19226]
  AVR78_15900: antimicrobial peptide ABC transporter permease SapB [K19227]
  AVR78_15895: antimicrobial peptide ABC transporter permease SapC [K19228]
  AVR78_15890: peptide ABC transporter ATP-binding protein [K19229]
  AVR78_15885: peptide ABC transporter ATP-binding protein [K19230]
  AVR78_03090: nickel ABC transporter, nickel/metallophore periplasmic binding protein [K15584]
  AVR78_03095: nickel ABC transporter permease subunit NikB [K15585]
  AVR78_03100: nickel ABC transporter permease subunit NikC [K15586]
  AVR78_03105: nickel import ATP-binding protein NikD [K15587; EC 7.2.2.11]
  AVR78_03110: nickel import ATP-binding protein NikE [K10824; EC 7.2.2.11]
  AVR78_13045: glutathione ABC transporter substrate-binding protein GsiB [K13889]
  AVR78_13050: glutathione ABC transporter permease GsiC [K13890]
  AVR78_13055: glutathione ABC transporter permease GsiD [K13891]
  AVR78_13040: glutathione ABC transporter ATP-binding protein GsiA [K13892]
  AVR78_22320: ABC transporter substrate-binding protein [K13893]
  AVR78_22325: microcin C ABC transporter permease YejB [K13894]
  AVR78_22330: microcin ABC transporter permease [K13895]
  AVR78_22335: microcin C ABC transporter ATP-binding protein YejF [K13896]
  fecB (AVR78_26160): iron-dicitrate transporter substrate-binding subunit [K23181]
  fecD (AVR78_26150): iron-dicitrate transporter subunit FecD [K23182]
  fecC (AVR78_26155): iron-dicitrate transporter permease subunit [K23183]
  AVR78_26145: ferric citrate ABC transporter ATP-binding protein FecE [K23184; EC 7.2.2.18]
  AVR78_11715: Fe2+-enterobactin ABC transporter substrate-binding protein [K23185]
  AVR78_11705: iron-enterobactin transporter [K23186]
  AVR78_11700: iron-enterobactin transporter permease [K23187]
  AVR78_11695: iron-enterobactin transporter ATP-binding protein [K23188; EC 7.2.2.17, 7.2.2.-]
  AVR78_09085: iron-hydroxamate transporter substrate-binding subunit [K23227]
  AVR78_09090: Fe3+-hydroxamate ABC transporter permease FhuB [K23228]
  AVR78_09080: iron-hydroxamate transporter ATP-binding subunit [K10829; EC 7.2.2.16]
  AVR78_09115: vitamin B12 ABC transporter substrate-binding protein BtuF [K06858]
  AVR78_19950: vitamin B12 ABC transporter permease BtuC [K06073]
  AVR78_19935: vitamin B12 ABC transporter ATP-binding protein BtuD [K06074; EC 7.6.2.8]
  AVR78_20985: zinc ABC transporter substrate-binding protein [K09815]
  AVR78_20995: zinc ABC transporter permease [K09816]
  AVR78_20990: zinc ABC transporter ATP-binding protein ZnuC [K09817; EC 7.2.2.20]
  AVR78_25215: iron ABC transporter substrate-binding protein [K11604]
  AVR78_25225: hypothetical protein [K11605]
  AVR78_25230: iron ABC transporter permease [K11606]
  AVR78_25220: manganese/iron transporter ATP-binding protein [K11607]
  AVR78_25685: cobalt ABC transporter substrate-binding protein CbiN [K02009]
  AVR78_25690: cobalamin biosynthesis protein CbiM [K02007]
  AVR78_25680: cobalt ECF transporter T component CbiQ [K02008]
  AVR78_25675: energy-coupling factor ABC transporter ATP-binding protein [K02006]
  AVR78_01365: autoinducer 2 ABC transporter substrate-binding protein [K10555]
  AVR78_01375: autoinducer 2 ABC transporter permease LsrC [K10556]
  AVR78_01370: autoinducer 2 import system permease LsrD [K10557]
  AVR78_01380: autoinducer 2 ABC transporter ATP-binding protein LsrA [K10558]
  AVR78_21685: ABC transporter [K09690]
  AVR78_21680: ABC transporter ATP-binding protein [K09691; EC 7.5.2.14]
  AVR78_14625: outer membrane-specific lipoprotein transporter subunit LolC [K09808]
  AVR78_14635: lipoprotein transporter subunit LolE [K09808]
  lolD (AVR78_14630): lipoprotein ABC transporter ATP-binding protein LolD [K09810; EC 7.6.2.-]
  AVR78_19460: heme exporter protein CcmD [K02196]
  AVR78_19465: heme ABC transporter permease [K02195]
  AVR78_19470: heme exporter protein CcmB [K02194]
  AVR78_19475: heme ABC transporter ATP-binding protein CcmA [K02193; EC 7.6.2.5]
  AVR78_07225: lipopolysaccharide ABC transporter permease LptF [K07091]
  AVR78_07230: lipopolysaccharide ABC transporter permease LptG [K11720]
  AVR78_01910: LPS export ABC transporter ATP-binding protein [K06861; EC 7.5.2.5]
  AVR78_02980: cell division protein FtsX [K09811]
  AVR78_02985: cell division ATP-binding protein FtsE [K09812]
  AVR78_13530: lipid ABC transporter permease/ATP-binding protein [K11085; EC 7.5.2.6]
  AVR78_10425: multidrug ABC transporter permease/ATP-binding protein [K18889]
  AVR78_10430: multidrug ABC transporter permease/ATP-binding protein [K18890]
  AVR78_06585: colicin V synthesis protein [K13409]
  AVR78_13410: cysteine/glutathione ABC transporter ATP-binding protein/permease CydC [K16012]
  AVR78_13415: cysteine/glutathione ABC transporter permease/ATP-binding protein CydD [K16013]
  AVR78_13380: macrolide ABC transporter permease/ATP-binding protein MacB [K05685; EC 7.6.2.-]
  AVR78_22430: multidrug ABC transporter permease/ATP-binding protein [K06159]
